7,8-dihydroneopterin triphosphate biosynthesis in Paenibacillus sabinae T27

Class: Cofactor biosynthesis. Proteins placed by automatic annotation (unreviewed entries).

Sub-pathway: 7,8-dihydroneopterin triphosphate from GTP
Step 1 of 1: GTP cyclohydrolase I (EC 3.5.4.16). Genes: folE (PSAB_02785, X4ZSV7)
  GTP + H2O = 7,8-dihydroneopterin 3'-triphosphate + formate + H(+) [RHEA:17473]
